Organism: Populus trichocarpa
Source: MapMan bin assignment (PLAZA 5.0)

Ligase forming carbon-oxygen bond (2):
Potri.004G090732, Potri.010G096550

Ligase forming carbon-sulfur bond (4):
LOC7497844, LOC7472708, LOC7457504, LOC7481419

Ligase forming nitrogen-metal bond (2):
- Potri.001G254304
- Potri.001G254308

MapMan bin: Enzyme classification > EC_6 ligases
Identifier: 50.6
Parent bin: Enzyme classification
Child terms with annotated genes: Enzyme classification > EC_6 ligases > EC_6.1 ligase forming carbon-oxygen bond (2); Enzyme classification > EC_6 ligases > EC_6.2 ligase forming carbon-sulfur bond (4); Enzyme classification > EC_6 ligases > EC_6.6 ligase forming nitrogen-metal bond (2)
